Organism: Methanococcoides vulcani. Proteins placed by automatic annotation (unreviewed entries).

Member: diphthine synthase (EC 2.1.1.98). Genes: dphB (SAMN04488587_0705, A0A1H9YNR0)
  2-[(3S)-amino-3-carboxypropyl]-L-histidyl-[translation elongation factor 2] + 3 S-adenosyl-L-methionine = diphthine-[translation elongation factor 2] + 3 S-adenosyl-L-homocysteine + 3 H(+) [RHEA:36415]
Member: 2-(3-amino-3-carboxypropyl)histidine synthase (EC 2.5.1.108). Genes: SAMN04488587_0205 (A0A1H9Y4P2)
  L-histidyl-[translation elongation factor 2] + S-adenosyl-L-methionine = 2-[(3S)-amino-3-carboxypropyl]-L-histidyl-[translation elongation factor 2] + S-methyl-5'-thioadenosine + H(+) [RHEA:36783]

Pathway: peptidyl-diphthamide biosynthesis (protein modification) in Methanococcoides vulcani.
